Pathway: Monobactam biosynthesis - Candidatus Hydrogenosomobacter endosymbioticus
KEGG pathway hec00261
Organism: Candidatus Hydrogenosomobacter endosymbioticus (Prokaryotes > Bacteria > Alphaproteobacteria > Hydrogenosomobacter)
Projected from a reference pathway through KEGG orthologs, so not all of it need apply to this organism.
Class: Metabolism > Biosynthesis of other secondary metabolites

Monobactams are beta-lactam antibiotics containing a monocyclic beta-lactam nucleus, which is structurally different from penicillin and cephalosporin core structures with another fused ring. This diagram shows biosynthesis of nocardicin A, a naturally occurring monobactam, via the pentapeptide formed by condensation of L-4-hydroxyphenylglycine (L-pHPG), L-arginine and L-serine. Other naturally occurring monobactams are also shown but the biosynthetic pathway is not yet fully characterized. Sulfazecin and other 3-aminomonobactamic acid derivatives are derived from serine or threonine, and tabtoxinine-beta-lactam is a phytotoxin. Aztreonam, a synthetic monobactam originally isolated as SQ 26,180 from Chromobacterium violaceum, is the first clinically used monobactam.

## Reactions
L-Aspartate => 4-Phospho-L-aspartate. ATP + L-Aspartate <=> ADP + 4-Phospho-L-aspartate (R00480, EC 2.7.2.4). Catalysed by aspartate kinase: HYD_3360.
Pyruvate + L-Aspartate 4-semialdehyde => (2S,4S)-4-Hydroxy-2,3,4,5-tetrahydrodipicolinate. L-Aspartate 4-semialdehyde + Pyruvate <=> (2S,4S)-4-Hydroxy-2,3,4,5-tetrahydrodipicolinate + H2O (R10147, EC 4.3.3.7). Catalysed by 4-hydroxy-tetrahydrodipicolinate synthase: dapA (HYD_1080).
(2S,4S)-4-Hydroxy-2,3,4,5-tetrahydrodipicolinate => 2,3,4,5-Tetrahydrodipicolinate. 2,3,4,5-Tetrahydrodipicolinate + NAD+ + H2O <=> (2S,4S)-4-Hydroxy-2,3,4,5-tetrahydrodipicolinate + NADH + H+ (R04198, EC 1.17.1.8). Catalysed by 4-hydroxy-tetrahydrodipicolinate reductase: dapB (HYD_1950).
(2S,4S)-4-Hydroxy-2,3,4,5-tetrahydrodipicolinate => 2,3,4,5-Tetrahydrodipicolinate. 2,3,4,5-Tetrahydrodipicolinate + NADP+ + H2O <=> (2S,4S)-4-Hydroxy-2,3,4,5-tetrahydrodipicolinate + NADPH + H+ (R04199, EC 1.17.1.8). Catalysed by 4-hydroxy-tetrahydrodipicolinate reductase: dapB.

## Other genes on the map
asd (HYD_0670): aspartate-semialdehyde dehydrogenase [K00133; EC 1.2.1.11]
